Pathway: Aminoacyl-tRNA biosynthesis - Dermabacter vaginalis
KEGG pathway dva00970
Organism: Dermabacter vaginalis (Prokaryotes > Bacteria > Actinomycetota > Dermabacter)
Genes are placed on KEGG's reference pathway by orthology. The organism may not use every step.
Only part of this genome's gene assignments is listed here.
Class: Genetic Information Processing > Translation

Reactions:
- L-Tyrosine => L-Tyrosyl-tRNA(Tyr). ATP + L-Tyrosine + tRNA(Tyr) <=> AMP + Diphosphate + L-Tyrosyl-tRNA(Tyr) (R02918, EC 6.1.1.1). Catalysed by tyrosyl-tRNA synthetase: DAD186_15690.
- L-Alanine => L-Alanyl-tRNA. ATP + L-Alanine + tRNA(Ala) <=> AMP + Diphosphate + L-Alanyl-tRNA (R03038, EC 6.1.1.7). Catalysed by alanyl-tRNA synthetase: DAD186_10640.
- L-Arginine => L-Arginyl-tRNA(Arg). ATP + L-Arginine + tRNA(Arg) <=> AMP + Diphosphate + L-Arginyl-tRNA(Arg) (R03646, EC 6.1.1.19). Catalysed by arginyl-tRNA synthetase: DAD186_19950.
- L-Asparaginyl-tRNA(Asn) => L-Aspartyl-tRNA(Asn). L-Asparaginyl-tRNA(Asn) + L-Glutamate + Orthophosphate + ADP <=> L-Aspartyl-tRNA(Asn) + L-Glutamine + ATP + H2O (R04212, EC 6.3.5.6). Catalysed by aspartyl-tRNA(Asn)/glutamyl-tRNA(Gln) amidotransferase subunit A: DAD186_13150; aspartyl-tRNA(Asn)/glutamyl-tRNA(Gln) amidotransferase subunit B: DAD186_13140; aspartyl-tRNA(Asn)/glutamyl-tRNA(Gln) amidotransferase subunit C: DAD186_13160.
- L-Cysteine => L-Cysteinyl-tRNA(Cys). ATP + L-Cysteine + tRNA(Cys) <=> AMP + Diphosphate + L-Cysteinyl-tRNA(Cys) (R03650, EC 6.1.1.16). Catalysed by cysteinyl-tRNA synthetase: DAD186_08510.
- Glutaminyl-tRNA => L-Glutamyl-tRNA(Gln). Glutaminyl-tRNA + L-Glutamate + Orthophosphate + ADP <=> L-Glutamyl-tRNA(Gln) + L-Glutamine + ATP + H2O (R03905, EC 6.3.5.7). Catalysed by aspartyl-tRNA(Asn)/glutamyl-tRNA(Gln) amidotransferase subunit A: DAD186_13150; aspartyl-tRNA(Asn)/glutamyl-tRNA(Gln) amidotransferase subunit B: DAD186_13140; aspartyl-tRNA(Asn)/glutamyl-tRNA(Gln) amidotransferase subunit C: DAD186_13160.
- Glycine => Glycyl-tRNA(Gly). ATP + Glycine + tRNA(Gly) <=> AMP + Diphosphate + Glycyl-tRNA(Gly) (R03654, EC 6.1.1.14). Catalysed by glycyl-tRNA synthetase: DAD186_10110.
- L-Histidine => L-Histidyl-tRNA(His). ATP + L-Histidine + tRNA(His) <=> AMP + Diphosphate + L-Histidyl-tRNA(His) (R03655, EC 6.1.1.21). Catalysed by histidyl-tRNA synthetase: DAD186_09540.
- L-Isoleucine => L-Isoleucyl-tRNA(Ile). ATP + L-Isoleucine + tRNA(Ile) <=> AMP + Diphosphate + L-Isoleucyl-tRNA(Ile) (R03656, EC 6.1.1.5). Catalysed by isoleucyl-tRNA synthetase: DAD186_17040.
- L-Leucine => L-Leucyl-tRNA. ATP + L-Leucine + tRNA(Leu) <=> AMP + Diphosphate + L-Leucyl-tRNA (R03657, EC 6.1.1.4). Catalysed by leucyl-tRNA synthetase: DAD186_08410.
- L-Lysine => L-Lysyl-tRNA. ATP + L-Lysine + tRNA(Lys) <=> AMP + Diphosphate + L-Lysyl-tRNA (R03658, EC 6.1.1.6). Catalysed by lysyl-tRNA synthetase, class II: DAD186_03830.
- L-Methionine => L-Methionyl-tRNA. ATP + L-Methionine + tRNA(Met) <=> AMP + Diphosphate + L-Methionyl-tRNA (R03659, EC 6.1.1.10). Catalysed by methionyl-tRNA synthetase: DAD186_09640.
- L-Methionyl-tRNA + 10-Formyltetrahydrofolate <=> Tetrahydrofolate + N-Formylmethionyl-tRNA (R03940, EC 2.1.2.9). Catalysed by methionyl-tRNA formyltransferase: DAD186_06410, DAD186_10860.
- L-Phenylalanine => L-Phenylalanyl-tRNA(Phe). ATP + L-Phenylalanine + tRNA(Phe) <=> AMP + Diphosphate + L-Phenylalanyl-tRNA(Phe) (R03660, EC 6.1.1.20). Catalysed by phenylalanyl-tRNA synthetase alpha chain: DAD186_15740; phenylalanyl-tRNA synthetase beta chain: DAD186_15730.
- L-Proline => L-Prolyl-tRNA(Pro). ATP + L-Proline + tRNA(Pro) <=> AMP + Diphosphate + L-Prolyl-tRNA(Pro) (R03661, EC 6.1.1.15). Catalysed by prolyl-tRNA synthetase: DAD186_16650.
- L-Serine => L-Seryl-tRNA(Ser). ATP + L-Serine + tRNA(Ser) <=> AMP + Diphosphate + L-Seryl-tRNA(Ser) (R03662, EC 6.1.1.11). Catalysed by seryl-tRNA synthetase: DAD186_19660.
- L-Threonine => L-Threonyl-tRNA(Thr). ATP + L-Threonine + tRNA(Thr) <=> AMP + Diphosphate + L-Threonyl-tRNA(Thr) (R03663, EC 6.1.1.3). Catalysed by threonyl-tRNA synthetase: DAD186_09390.
- L-Tryptophan => L-Tryptophanyl-tRNA(Trp). ATP + L-Tryptophan + tRNA(Trp) <=> AMP + Diphosphate + L-Tryptophanyl-tRNA(Trp) (R03664, EC 6.1.1.2). Catalysed by tryptophanyl-tRNA synthetase: DAD186_08230.
- L-Valine => L-Valyl-tRNA(Val). ATP + L-Valine + tRNA(Val) <=> AMP + Diphosphate + L-Valyl-tRNA(Val) (R03665, EC 6.1.1.9). Catalysed by valyl-tRNA synthetase: DAD186_17130.
- L-Aspartate => L-Aspartyl-tRNA(Asp). tRNA(Asp) + L-Aspartate + ATP <=> L-Aspartyl-tRNA(Asp) + Diphosphate + AMP (R05577, EC 6.1.1.12). Catalysed by aspartyl-tRNA synthetase: DAD186_12360.
- L-Glutamate => L-Glutamyl-tRNA(Glu). tRNA(Glu) + L-Glutamate + ATP <=> L-Glutamyl-tRNA(Glu) + Diphosphate + AMP (R05578, EC 6.1.1.17). Catalysed by glutamyl-tRNA synthetase: DAD186_01200, DAD186_12940.
- L-Serine => L-Seryl-tRNA(Sec). ATP + L-Serine + tRNA(Sec) <=> AMP + Diphosphate + L-Seryl-tRNA(Sec) (R08218, EC 6.1.1.11). Catalysed by seryl-tRNA synthetase: DAD186_19660.
- L-Seryl-tRNA(Sec) => L-Selenocysteinyl-tRNA(Sec). L-Seryl-tRNA(Sec) + Selenophosphoric acid <=> L-Selenocysteinyl-tRNA(Sec) + Orthophosphate (R08219, EC 2.9.1.1). Catalysed by L-seryl-tRNA(Ser) seleniumtransferase: DAD186_07680.
